Coenzyme A biosynthesis in Glaesserella parasuis SH0165

Class: Cofactor biosynthesis. Proteins placed by automatic annotation (unreviewed entries).

Sub-pathway: CoA from (R)-pantothenate
Step 1 of 5: pantothenate kinase (EC 2.7.1.33). Genes: coaA (HAPS_1232, B8F677)
  (R)-pantothenate + ATP = (R)-4'-phosphopantothenate + ADP + H(+) [RHEA:16373]
Step 3 of 5: phosphopantothenoylcysteine decarboxylase (EC 4.1.1.36); phosphopantothenate--cysteine ligase (CTP) (EC 6.3.2.5). Genes: dfp (HAPS_2048, B8F856)
  N-[(R)-4-phosphopantothenoyl]-L-cysteine + H(+) = (R)-4'-phosphopantetheine + CO2 [RHEA:16793]
  (R)-4'-phosphopantothenate + L-cysteine + CTP = N-[(R)-4-phosphopantothenoyl]-L-cysteine + CMP + diphosphate + H(+) [RHEA:19397]
Step 5 of 5: dephospho-CoA kinase (EC 2.7.1.24). Genes: coaE (HAPS_0948, B8F5H3)
  3'-dephospho-CoA + ATP = ADP + CoA + H(+) [RHEA:18245]
